DUMP biosynthesis in Cynoglossus semilaevis

Class: Pyrimidine metabolism. Proteins placed by automatic annotation (unreviewed entries).

Sub-pathway: dUMP from dCTP (dUTP route)
Step 2 of 2: dUTP diphosphatase (EC 3.6.1.23). Genes: ENSCSEG00000005633.1 (A0A3P8V092)
  dUTP + H2O = dUMP + diphosphate + H(+) [RHEA:10248]
